EMBL GEMs Actinospica robiniae DSM 44927: Tyrosine, Tryptophan, and Phenylalanine Metabolism
Organism: Actinospica robiniae DSM 44927
20 reactions and 28 genes.
The model file names no subsystems; reactions are grouped by the subsystem or pathway that their identifiers have in BiGG, VMH, KEGG or MetaCyc, so a group may be only a fragment of its pathway.

- D-Erythrose 4-phosphate + H2O + Phosphoenolpyruvate -> 2-Dehydro-3-deoxy-D-arabino-heptonate 7-phosphate + Phosphate in the cytosol. 3-deoxy-D-arabino-heptulosonate 7-phosphate synthetase (EC 2.5.1.54), encoded by WP_034277537.1 or WP_051450254.1 or WP_084316321.1.
- 2-Dehydro-3-deoxy-D-arabino-heptonate 7-phosphate -> 3-Dehydroquinate + Phosphate in the cytosol. 3-dehydroquinate synthase (EC 4.2.3.4), encoded by WP_034264307.1.
- 3-Dehydroquinate -> 3-Dehydroshikimate + H2O in the cytosol. 3-dehydroquinate dehydratase, irreversible (EC 4.2.1.10), encoded by WP_034263727.1 or WP_034274075.1.
- 3-Dehydroshikimate + H+ + NADPH <-> NADP+ + Shikimate in the cytosol. Shikimate dehydrogenase (EC 1.1.1.282), encoded by WP_034264319.1.
- ATP + Shikimate -> ADP + H+ + Shikimate 5-phosphate in the cytosol. Shikimate kinase (EC 2.7.1.71), encoded by WP_034264310.1.
- Phosphoenolpyruvate + Shikimate 5-phosphate <-> 5-O-(1-Carboxyvinyl)-3-phosphoshikimate + Phosphate in the cytosol. 3-phosphoshikimate 1-carboxyvinyltransferase (EC 2.5.1.19), encoded by WP_034265154.1 or WP_034271050.1.
- 5-O-(1-Carboxyvinyl)-3-phosphoshikimate -> Chorismate + Phosphate in the cytosol. Chorismate synthase (EC 4.2.3.5), encoded by WP_034264313.1.
- Chorismate + L-Glutamine -> Anthranilate + L-Glutamate + H+ + Pyruvate in the cytosol. Anthranilate synthase (EC 4.1.3.27), encoded by WP_034268904.1 or WP_034269309.1 or WP_084317036.1.
- Anthranilate + 5-Phospho-alpha-D-ribose 1-diphosphate -> Diphosphate + N-(5-Phospho-D-ribosyl)anthranilate in the cytosol. Anthranilate phosphoribosyltransferase (EC 2.4.2.18), encoded by WP_034268838.1 or WP_034268904.1.
- N-(5-Phospho-D-ribosyl)anthranilate -> 1-(2-Carboxyphenylamino)-1-deoxy-D-ribulose 5-phosphate in the cytosol. Phosphoribosylanthranilate isomerase (irreversible) (EC 5.3.1.24), encoded by WP_034269271.1.
- 1-(2-Carboxyphenylamino)-1-deoxy-D-ribulose 5-phosphate + H+ -> C'-(3-Indolyl)-glycerol 3-phosphate + CO2 + H2O in the cytosol. Indole-3-glycerol-phosphate synthase (EC 4.1.1.48), encoded by WP_034269315.1.
- C'-(3-Indolyl)-glycerol 3-phosphate + L-Serine -> Glyceraldehyde 3-phosphate + H2O + L-Tryptophan in the cytosol. Tryptophan synthase (indoleglycerol phosphate) (EC 4.2.1.20), encoded by WP_034269318.1 and WP_051451730.1.
- C'-(3-Indolyl)-glycerol 3-phosphate -> Glyceraldehyde 3-phosphate + Indole in the cytosol. Tryptophan synthase (indoleglycerol phosphate) (EC 4.2.1.20), encoded by WP_034269318.1 and WP_051451730.1.
- Indole + L-Serine -> H2O + L-Tryptophan in the cytosol. Tryptophan synthase (indole) (EC 4.2.1.20), encoded by WP_034269318.1 and WP_051451730.1.
- 2-Oxoglutarate + L-Phenylalanine <-> L-Glutamate + Phenylpyruvate in the cytosol. Phenylalanine transaminase (EC 2.6.1.9), encoded by WP_034263131.1 or WP_034268632.1 or WP_051450604.1 or WP_051452141.1.
- 2-Oxoglutarate + L-Tyrosine <-> 3-(4-Hydroxyphenyl)pyruvate + L-Glutamate in the cytosol. Tyrosine transaminase (EC 2.6.1.1, 2.6.1.5, 2.6.1.57), encoded by WP_034263131.1 or WP_034268632.1 or WP_051452141.1.
- Chorismate -> Prephenate in the cytosol. Chorismate mutase (EC 5.4.99.5), encoded by WP_034264216.1 or WP_051450254.1 or WP_084316580.1.
- NAD+ + Prephenate -> 3-(4-Hydroxyphenyl)pyruvate + CO2 + NADH in the cytosol. Prephenate dehydrogenase (EC 1.3.1.12), encoded by WP_034264213.1 or WP_084316580.1.
- H+ + Prephenate -> CO2 + H2O + Phenylpyruvate in the cytosol. Prephenate dehydratase (EC 4.2.1.91), encoded by WP_034266699.1 or WP_051452431.1.
- H+ + Indolepyruvate <-> CO2 + Indole 3 acetaldehyde in the cytosol. Indole 3 pyruvate decarboxylase (EC 4.1.1.74), no gene assigned.

Genes: WP_034268838.1, WP_034268904.1, WP_034269309.1, WP_084317036.1, WP_034264216.1, WP_051450254.1, WP_084316580.1, WP_034264313.1, WP_034277537.1, WP_084316321.1, WP_034264307.1, WP_034263727.1, WP_034274075.1, WP_034269315.1, WP_034263131.1, WP_034268632.1, WP_051450604.1, WP_051452141.1, WP_034264213.1, WP_034266699.1, WP_051452431.1, WP_034269271.1, WP_034265154.1, WP_034271050.1, WP_034264319.1, WP_034264310.1, WP_034269318.1, WP_051451730.1